Pathway: Steroid degradation - Thalassomonas viridans
KEGG pathway tvd00984
Organism: Thalassomonas viridans (Prokaryotes > Bacteria > other Gammaproteobacteria > Thalassomonas)
The steps and any description are KEGG's general ones. This genome's genes are matched to them by orthology.
Class: Metabolism > Xenobiotics biodegradation and metabolism

## Reactions
- 3-[(3aS,4S,5R,7aS)-5-Hydroxy-7a-methyl-1-oxooctahydro-1H-inden-4-yl]-3-oxopropanoyl-CoA => Acetyl-CoA + (3aS,4S,5R,7aS)-5-Hydroxy-7a-methyl-1-oxooctahydro-1H-indene-4-carboxyl-CoA. 3-[(3aS,4S,5R,7aS)-5-Hydroxy-7a-methyl-1-oxooctahydro-1H-inden-4-yl]-3-oxopropanoyl-CoA + CoA <=> (3aS,4S,5R,7aS)-5-Hydroxy-7a-methyl-1-oxooctahydro-1H-indene-4-carboxyl-CoA + Acetyl-CoA (R13479, EC 2.3.1.16). Catalysed by acetyl-CoA acyltransferase: fadI (SG34_021390), fadA (SG34_025195).
- 9-Carboxy-6-methyl-3,7-dioxononanoyl-CoA => Acetyl-CoA + 7-Carboxy-4-methyl-5-oxoheptanoyl-CoA. 9-Carboxy-6-methyl-3,7-dioxononanoyl-CoA + CoA <=> 7-Carboxy-4-methyl-5-oxoheptanoyl-CoA + Acetyl-CoA (R13483, EC 2.3.1.16). Catalysed by acetyl-CoA acyltransferase: fadI, fadA.
- (25R)-3-Oxocholest-4-en-26-oyl-CoA <=> (25S)-3-Oxocholest-4-en-26-oyl-CoA (R13462, EC 5.1.99.4). Catalysed by alpha-methylacyl-CoA racemase: SG34_015350.
- 3,24-Dioxocholest-4-en-26-oyl-CoA => Propanoyl-CoA + 3-Oxochol-4-en-24-oyl-CoA. 3,24-Dioxocholest-4-en-26-oyl-CoA + CoA <=> 3-Oxochol-4-en-24-oyl-CoA + Propanoyl-CoA (R13467, EC 2.3.1.16). Catalysed by acetyl-CoA acyltransferase: fadI, fadA.
- 3,22-Dioxochol-4-en-24-oyl-CoA => Acetyl-CoA + 3-Oxopregnene-20-carboxyl-CoA. 3,22-Dioxochol-4-en-24-oyl-CoA + CoA <=> 3-Oxopregnene-20-carboxyl-CoA + Acetyl-CoA (R13471, EC 2.3.1.16). Catalysed by acetyl-CoA acyltransferase: fadI, fadA.
